L-kynurenine degradation in Spongiactinospora gelatinilytica

Class: Amino-acid degradation. Proteins placed by automatic annotation (unreviewed entries).

Sub-pathway: L-alanine and anthranilate from L-kynurenine
Step 1 of 1: kynureninase (EC 3.7.1.3). Genes: kynU (C1I98_37135, A0A2W2EAM6)
  3-hydroxy-L-kynurenine + H2O = 3-hydroxyanthranilate + L-alanine + H(+) [RHEA:25143]
  L-kynurenine + H2O = anthranilate + L-alanine + H(+) [RHEA:16813]
